Organism: Ehrlichia japonica. Proteins placed by automatic annotation (unreviewed entries).

Member: L-erythrulose-1-phosphate isomerase (EC 5.3.1.33). Genes: tpiA (EHF_0575, X5H274)
  L-erythrulose 1-phosphate = D-erythrulose 4-phosphate [RHEA:49588]

Pathway: erythritol degradation (carbohydrate metabolism) in Ehrlichia japonica.
